Organism: Secale cereale
Source: MapMan bin assignment (PLAZA 5.0)

Component (3):
GWHGASIY026818, GWHGASIY036047, GWHGASIY032588

Component (1):
GWHGASIY019286

MapMan bin: Lipid metabolism > glycerolipid biosynthesis > phosphatidylethanolamine > mitochondrial phosphatidylserine decarboxylation pathway > phosphatidylserine-transfer-dependent route > UPS2-Mdm35 phospholipid transfer complex
Identifier: 5.2.4.3.1.1
Parent bin: Lipid metabolism > glycerolipid biosynthesis > phosphatidylethanolamine > mitochondrial phosphatidylserine decarboxylation pathway > phosphatidylserine-transfer-dependent route
Child terms with annotated genes: Lipid metabolism > glycerolipid biosynthesis > phosphatidylethanolamine > mitochondrial phosphatidylserine decarboxylation pathway > phosphatidylserine-transfer-dependent route > UPS2-Mdm35 phospholipid transfer complex > component UPS2 (3); Lipid metabolism > glycerolipid biosynthesis > phosphatidylethanolamine > mitochondrial phosphatidylserine decarboxylation pathway > phosphatidylserine-transfer-dependent route > UPS2-Mdm35 phospholipid transfer complex > component Mdm35 (1)
